Complex: Predicted complex ABCA2-SEMA4F-ST3GAL6
Organism: Homo sapiens
Complex Portal accession: CPX-25059

Components:
- SEMA4F (Semaphorin-4F, UniProt O95754)
- ABCA2 (ATP-binding cassette sub-family A member 2, UniProt Q9BZC7)
- ST3GAL6 (Type 2 lactosamine alpha-2,3-sialyltransferase, UniProt Q9Y274)

hu.MAP: huMAP3_06858.1
Evidence: machine learning method evidence used in automatic assertion (ECO:0008004)